One subsystem of 2093857.46 (emmamglass/ProbioticsAndWomensHealth), a genome-scale metabolic model of Dysosmobacter welbionis: 10 reactions and 10 genes.
The model file names no subsystems; reactions are grouped by the subsystem or pathway that their identifiers have in BiGG, VMH, KEGG or MetaCyc, so a group may be only a fragment of its pathway.
The model names genes by KEGG entries, such as obj:EIO64_10495. These are probably homologs, not this organism's own genes.

reaction | equation | compartment | EC | gene rule | PMID
Hydroxymethylpyrimidine Kinase (Phosphorylating) | Toxopyrimidine + ATP ⇌ ADP + H+ + 4-Amino-5-phosphomethyl-2-methylpyrimidine | cytosol | 2.7.1.49 | obj:EIO64_10495 | -
Hydroxymethylpyrimidine Phosphokinase | 4-Amino-5-phosphomethyl-2-methylpyrimidine + ATP ⇌ 4-Amino-2-methyl-5-diphosphomethylpyrimidine + ADP | cytosol | 2.7.4.7 | obj:EIO64_10495 | -
Tmp-Ppase | 4-Methyl-5--2-phosphoethyl-thiazole + H+ + 4-Amino-2-methyl-5-diphosphomethylpyrimidine ⇌ PPi + Thiamine phosphate | cytosol | 2.5.1.3 | obj:EIO64_10485 | -
Rxnqt-4191.D | Thiamine phosphate + H2O → Thiamin + Phosphate + H+ | cytosol | 3.1.3.-, 3.1.3.100, 3.1.3.2 | psuu:Psuf_007680 or elim:B2M23_06930 or obj:EIO64_00325 | -
Thiamine Pyrophosphokinase | ATP + Thiamin ⇌ AMP + TPP + H+ | cytosol | 2.7.6.2 | obj:EIO64_14690 | -
Thiamin Diphosphate Phosphohydrolase | H2O + TPP ⇌ Phosphate + H+ + Thiamine phosphate | cytosol | 3.6.1.15 | psuu:Psuf_007680 or elim:B2M23_06930 or obj:EIO64_00325 | -
Thiamin Hydrolase | 4-Methyl-5--2-hydroxyethyl-thiazole + Toxopyrimidine → H2O + Thiamin | cytosol | 3.5.99.2 | obj:EIO64_01180 | -
2-(2-carboxy-4-methylthiazol-5-yl)ethyl phosphate isomerase | (2R,5Z)-4-methyl-5-[2-(phosphonatooxy)ethylidene]-2,5-dihydro-1,3-thiazole-2-carboxylate → 2-(2-Carboxy-4-methylthiazol-5-yl)ethyl phosphate | cytosol | 5.3.99.10 | bthi:BTK_04255 | -
1-Deoxy-D-Xylulose-5-Phosphate Synthase | Pyruvate + H+ + Glyceraldehyde3-phosphate → CO2 + 1-deoxy-D-xylulose5-phosphate | cytosol | 2.2.1.7 | obj:EIO64_17930 | -
Hydroxyethylthiazole Kinase | ATP + 4-Methyl-5--2-hydroxyethyl-thiazole ⇌ ADP + H+ + 4-Methyl-5--2-phosphoethyl-thiazole | cytosol | 2.7.1.50 | obj:EIO64_10425 | -

Subsystem: Thiamine metabolism